One subsystem of AGORA2 Escherichia hermannii NBRC 105704, a genome-scale metabolic model of Escherichia hermannii NBRC 105704, version 2.01: 27 reactions and 39 genes.

1. aldehyde dehydrogenase (aminoacetaldehyde, nad[c]), EC 1.2.1.3
   Aminoacetaldehyde + H2O + NAD+ ⇌ Glycine + 2 H+ + NADH  (cytosol)
   Genes: g.24323.CDS.2224
   MetaNetX MNXR27865

2. 2-Oxogluterate synthase, EC 1.2.4.2, 1.8.1.4, 2.3.1.61
   CO2 + NADH + Succinyl-CoA → 2-Oxoglutarate + CoA + NAD+  (cytosol)
   Genes: 1115512.3.peg.2260 or 1115512.3.peg.2261
   MetaNetX MNXR595

3. alcohol dehydrogenase (glycerol), EC 1.1.1.1
   D-Glyceraldehyde + H+ + NADH ⇌ Glycerol + NAD+  (cytosol)
   Genes: g.24323.CDS.3192 or g.24323.CDS.2060 or g.24323.CDS.1253 or g.24323.CDS.1301 or g.24323.CDS.3905 or g.24323.CDS.2109
   MetaNetX MNXR68334

4. Lactaldehyde Dehydrogenase, EC 1.2.1.22
   H2O + (S)-lactaldehyde + NAD+ → 2 H+ + L-lactate + NADH  (cytosol)
   Genes: g.24323.CDS.3328 or g.24323.CDS.1784
   Rhea 14280; KEGG R01446; MetaNetX MNXR101018

5. S lactate acetaldehyde lyase formate forming
   L-lactate → Acetaldehyde + Formate  (cytosol)
   Genes: g.24323.CDS.3633

6. acetaldehyde dehydrogenase (acetylating), EC 1.2.1.10
   Acetaldehyde + CoA + NAD+ ⇌ Acetyl-CoA + H+ + NADH  (cytosol)
   Genes: g.24323.CDS.3192
   MetaNetX MNXR353

7. Acetyl-CoA:carbon-dioxide ligase (ADP-forming), EC 6.4.1.2
   Acetyl-CoA + Carboxybiotin-carboxyl-carrier protein → Holocarboxylase (biotin covalent bound to Lys residue of apoC) + Malonyl-CoA  (cytosol)
   Genes: g.24323.CDS.533 and g.24323.CDS.2111
   MetaNetX MNXR48676

8. Pyruvate-flavodoxin oxidoreductase (EC 1.2.7.-), EC 1.2.7.1
   Acetyl-CoA + CO2 + Reduced ferredoxin ⇌ CoA + Oxidized ferredoxin + H+ + Pyruvate  (cytosol)
   Genes: g.24323.CDS.3970
   MetaNetX MNXR84837

9. D-Lactate Dehydrogenase, EC 1.1.1.28
   D-lactate + NAD+ ⇌ H+ + NADH + Pyruvate  (cytosol)
   Genes: (g.24323.CDS.3087 or g.24323.CDS.256) or (g.24323.CDS.256 or g.24323.CDS.3087)
   Rhea 16372; KEGG R00704; MetaNetX MNXR101037

10. pyruvate formate lyase, EC 2.3.1.54
   CoA + Pyruvate → Acetyl-CoA + Formate  (cytosol)
   Genes: (g.24323.CDS.3006 or g.24323.CDS.2599 or g.24323.CDS.341 or g.24323.CDS.1220 or g.24323.CDS.3943) or (g.24323.CDS.1483 or g.24323.CDS.117 or g.24323.CDS.3860)
   MetaNetX MNXR4175

11. phosphotransacetylase, EC 2.3.1.8
   Acetyl-CoA + phosphate ⇌ Acetyl phosphate + CoA  (cytosol)
   Genes: g.24323.CDS.383
   MetaNetX MNXR4502

12. acetate kinase, EC 2.7.2.1
   Acetate + ATP ⇌ Acetyl phosphate + ADP  (cytosol)
   Genes: (g.24323.CDS.3615 or g.24323.CDS.2255 or g.24323.CDS.505) or (g.24323.CDS.3615 or g.24323.CDS.2255)
   MetaNetX MNXR390

13. acylphosphatase (2), EC 3.6.1.7
   Acetyl phosphate + H2O → Acetate + H+ + phosphate  (cytosol)
   Genes: g.24323.CDS.44
   MetaNetX MNXR461

14. Pyrophosphate:acetate phosphotransferase
   Acetate + Diphosphate → Acetyl phosphate + phosphate  (cytosol)
   Genes: g.24323.CDS.1619
   MetaNetX MNXR8294

15. Formate-hydrogen lyase, EC 1.2.1.2, 1.12.1.2
   Formate + H+ → CO2 + Hydrogen  (cytosol)
   MetaNetX MNXR68996

16. pyruvate oxidase, EC 1.2.2.2
   H2O + Pyruvate + Ubiquinone-8 → Acetate + CO2 + Ubiquinol-8  (cytosol)
   Genes: g.24323.CDS.431
   MetaNetX MNXR55841

17. pyruvate decarboxylase, EC 4.1.1.1
   H+ + Pyruvate → Acetaldehyde + CO2  (cytosol)
   Genes: g.24323.CDS.802 or g.24323.CDS.802
   MetaNetX MNXR4550

18. L-Lactate dehydrogenase, irreversible
   2 Ferricytochrome c + L-lactate → 2 Ferrocytochrome C + 2 H+ + Pyruvate  (cytosol)
   Genes: g.24323.CDS.1544

19. L-Lactate dehydrogenase (ubiquinone), EC 1.1.2.3
   L-lactate + Ubiquinone-8 → Pyruvate + Ubiquinol-8  (cytosol)
   Genes: g.24323.CDS.1544
   MetaNetX MNXR55668

20. L-Lactate dehydrogenase (menaquinone), EC 1.1.2.3
   L-lactate + Menaquinone 8 → Menaquinol 8 + Pyruvate  (cytosol)
   Genes: g.24323.CDS.1544
   MetaNetX MNXR69304

21. Malic Enzyme (NADP), EC 1.1.1.40
   L-malate + NADP+ → CO2 + NADPH + Pyruvate  (cytosol)
   Genes: g.24323.CDS.521
   Rhea 18256; KEGG R00216; MetaNetX MNXR101443

22. Methylglyoxal Synthase, EC 4.2.3.3
   Dihydroxyacetone phosphate → methylglyoxal + phosphate  (cytosol)
   Genes: g.24323.CDS.937
   Rhea 17940; KEGG R01016; MetaNetX MNXR101551

23. Lactoylglutathione Lyase, EC 4.4.1.5
   Reduced glutathione + methylglyoxal → (R)-S-lactoylglutathionate(1-)  (cytosol)
   Genes: g.24323.CDS.91
   Rhea 19072; KEGG R02530; MetaNetX MNXR100355

24. Hydroxyacylglutathione Hydrolase, EC 3.1.2.6
   H2O + (R)-S-lactoylglutathionate(1-) → Reduced glutathione + H+ + D-lactate  (cytosol)
   Genes: g.24323.CDS.3989
   Rhea 25248; KEGG R01736; MetaNetX MNXR100353

25. D-Lactate dehydrogenase irreversible, EC 1.1.2.4, 1.1.2.5
   2 Ferricytochrome c + D-lactate → 2 Ferrocytochrome C + 2 H+ + Pyruvate  (cytosol)
   Genes: g.24323.CDS.256 or g.24323.CDS.3087
   MetaNetX MNXR68632

26. D-lactate dehydrogenase, EC 1.1.2.4
   D-lactate + Ubiquinone-8 → Pyruvate + Ubiquinol-8  (cytosol)
   Genes: g.24323.CDS.3087 or g.24323.CDS.256
   MetaNetX MNXR69308

27. phosphoenolpyruvate carboxylase, EC 4.1.1.31
   CO2 + H2O + Phosphoenolpyruvate → H+ + Oxaloacetate + phosphate  (cytosol)
   Genes: g.24323.CDS.2880

Genes: g.24323.CDS.2224, g.24323.CDS.3192, g.24323.CDS.533, g.24323.CDS.2111, g.24323.CDS.3615, g.24323.CDS.2255, g.24323.CDS.505, g.24323.CDS.44, 1115512.3.peg.2260, 1115512.3.peg.2261, g.24323.CDS.2060, g.24323.CDS.1253, g.24323.CDS.1301, g.24323.CDS.3905, g.24323.CDS.2109, g.24323.CDS.256, g.24323.CDS.3087, g.24323.CDS.3989, g.24323.CDS.3633, g.24323.CDS.3328, g.24323.CDS.1784, g.24323.CDS.91, g.24323.CDS.1544, g.24323.CDS.521, g.24323.CDS.937, g.24323.CDS.3006, g.24323.CDS.2599, g.24323.CDS.341, g.24323.CDS.1220, g.24323.CDS.3943, g.24323.CDS.1483, g.24323.CDS.117, g.24323.CDS.3860, g.24323.CDS.3970, g.24323.CDS.431, g.24323.CDS.2880, g.24323.CDS.1619, g.24323.CDS.383, g.24323.CDS.802

Subsystem: Pyruvate metabolism